AGORA2 Lysinibacillus sphaericus OT4b25: Glyoxylate and dicarboxylate metabolism
Organism: Lysinibacillus sphaericus OT4b25
9 reactions and 12 genes.
Reactions are grouped by the subsystem they have in other AGORA2 strains.

reaction | equation | compartment | EC | gene rule | PMID
FDH: Formate Dehydrogenase | Formate + NAD+ → CO2 + NADH | cytoplasm | 1.2.1.2 | Lysinibacillus_sphaericus_OT4b25__.RAST.CDS.2541 or Lysinibacillus_sphaericus_OT4b25__.RAST.CDS.2543 | -
GLXS: Glyoxylate synthase, reversible | CoA + H+ + L-malate ⇌ Acetyl-CoA + glyoxylate + H2O | cytoplasm | 2.3.3.9 | Lysinibacillus_sphaericus_OT4b25__.RAST.CDS.484 | -
GLXO1: Glyoxylate Oxidase | glyoxylate + H2O + NAD+ → 2 H+ + NADH + oxalate(2-) | cytoplasm | - | Lysinibacillus_sphaericus_OT4b25__.RAST.CDS.3652 or Lysinibacillus_sphaericus_OT4b25__.RAST.CDS.709 or Lysinibacillus_sphaericus_OT4b25__.RAST.CDS.4571 or Lysinibacillus_sphaericus_OT4b25__.RAST.CDS.705 or Lysinibacillus_sphaericus_OT4b25__.RAST.CDS.4047 or Lysinibacillus_sphaericus_OT4b25__.RAST.CDS.2490 | -
GLYCLTDx: Glycolate dehydrogenase (NAD) | glyoxylate + H+ + NADH → glycolate + NAD+ | cytoplasm | 1.1.1.26 | Lysinibacillus_sphaericus_OT4b25__.RAST.CDS.267 and Lysinibacillus_sphaericus_OT4b25__.RAST.CDS.267 | -
GLYCLTDy: Glycolate Dehydrogenase (NADP) | glyoxylate + H+ + NADPH → glycolate + NADP+ | cytoplasm | 1.1.1.79 | Lysinibacillus_sphaericus_OT4b25__.RAST.CDS.267 and Lysinibacillus_sphaericus_OT4b25__.RAST.CDS.267 | -
PGLYCP: Phosphoglycolate Phosphatase | 2-phosphonatoglycolate(3-) + H2O → glycolate + phosphate | cytoplasm | 3.1.3.18 | Lysinibacillus_sphaericus_OT4b25__.RAST.CDS.3574 | -
TARCGLYL: (R,R)-tartrate carboxy-lyase (D-glycerate-forming) | H+ + L-tartrate ⇌ CO2 + D-glycerate | cytoplasm | 4.1.1.73 | Lysinibacillus_sphaericus_OT4b25__.RAST.CDS.3654 and Lysinibacillus_sphaericus_OT4b25__.RAST.CDS.3654 | -
TARTRDH: tartrate dehydrogenase | NAD+ + L-tartrate ⇌ H+ + NADH + Oxaloglycolate | cytoplasm | 1.1.1.93 | Lysinibacillus_sphaericus_OT4b25__.RAST.CDS.3654 and Lysinibacillus_sphaericus_OT4b25__.RAST.CDS.3654 | -
TARTRDH2: meso-Tartaric acid:NAD+ oxidoreductase | NAD+ + meso-Tartrate ⇌ H+ + NADH + Oxaloglycolate | cytoplasm | 1.1.1.93 | Lysinibacillus_sphaericus_OT4b25__.RAST.CDS.3654 and Lysinibacillus_sphaericus_OT4b25__.RAST.CDS.3654 | -

Genes: Lysinibacillus_sphaericus_OT4b25__.RAST.CDS.2541, Lysinibacillus_sphaericus_OT4b25__.RAST.CDS.2543, Lysinibacillus_sphaericus_OT4b25__.RAST.CDS.3652, Lysinibacillus_sphaericus_OT4b25__.RAST.CDS.709, Lysinibacillus_sphaericus_OT4b25__.RAST.CDS.4571, Lysinibacillus_sphaericus_OT4b25__.RAST.CDS.705, Lysinibacillus_sphaericus_OT4b25__.RAST.CDS.4047, Lysinibacillus_sphaericus_OT4b25__.RAST.CDS.2490, Lysinibacillus_sphaericus_OT4b25__.RAST.CDS.484, Lysinibacillus_sphaericus_OT4b25__.RAST.CDS.267, Lysinibacillus_sphaericus_OT4b25__.RAST.CDS.3574, Lysinibacillus_sphaericus_OT4b25__.RAST.CDS.3654